Malonyl-CoA biosynthesis in Pseudoroseicyclus tamaricis

Class: Lipid metabolism. Proteins placed by automatic annotation (unreviewed entries).

Sub-pathway: malonyl-CoA from acetyl-CoA
Step 1 of 1: biotin carboxylase (EC 6.3.4.14). Genes: accC (GZA08_08115, A0A6B2JHZ0)
  N(6)-biotinyl-L-lysyl-[protein] + hydrogencarbonate + ATP = N(6)-carboxybiotinyl-L-lysyl-[protein] + ADP + phosphate + H(+) [RHEA:13501]
Step 1 of 1: acetyl-CoA carboxytransferase (EC 2.1.3.15). Genes: accA (GZA08_00405, A0A6B2JS70), accD (GZA08_17010, A0A6B2JWS5)
  N(6)-carboxybiotinyl-L-lysyl-[protein] + acetyl-CoA = N(6)-biotinyl-L-lysyl-[protein] + malonyl-CoA [RHEA:54728]
